# Toluene degradation - Xylophilus sp. GOD-11R
KEGG pathway xyg00623
Organism: Xylophilus sp. GOD-11R (Prokaryotes > Bacteria > Betaproteobacteria > Xylophilus)
The steps and any description are KEGG's general ones. This genome's genes are matched to them by orthology.
Class: Metabolism > Xenobiotics biodegradation and metabolism

Reactions:
  3-Chloro-2-methyldienelactone => 3-Chloro-2-methylmaleylacetate. 3-Chloro-2-methyldienelactone + H2O <=> 3-Chloro-2-methylmaleylacetate (R09220, EC 3.1.1.45). Catalysed by carboxymethylenebutenolidase: R9X41_22140, R9X41_06900, R9X41_06955, R9X41_07175.
  2-Chloro-5-methyl-cis-dienelactone => 2-Chloro-5-methylmaleylacetate. 2-Chloro-5-methyl-cis-dienelactone + H2O <=> 2-Chloro-5-methylmaleylacetate (R09222, EC 3.1.1.45). Catalysed by carboxymethylenebutenolidase: R9X41_22140, R9X41_06900, R9X41_06955, R9X41_07175.
